PlantSEED subsystem: Core tetrapyrrole biosynthesis

Organism: Glycine max. PlantSEED functional roles with their genes and reactions; genes were assigned by protein similarity to curated Arabidopsis enzymes.

Porphobilinogen synthase (EC 4.2.1.24)
  genes: Glyma.04G247700.1, Glyma.06G115000.1
  2 5-Aminolevulinate => 2 H2O + H+ + Porphobilinogen
Porphobilinogen deaminase (EC 2.5.1.61)
  genes: Glyma.11G094700.1, Glyma.12G021100.1, Glyma.01G227400.1
  H2O + 4 Porphobilinogen => 4 NH3 + Hydroxymethylbilane
Uroporphyrinogen-III synthase (EC 4.2.1.75)
  genes: Glyma.04G037000.1, Glyma.06G037300.1
  Hydroxymethylbilane <=> H2O + UroporphyrinogenIII
Glutamate-1-semialdehyde aminotransferase (EC 5.4.3.8)
  genes: Glyma.04G002900.1, Glyma.06G002900.1
  5-Aminolevulinate <=> L-Glutamate1-semialdehyde
Glutamyl-tRNA reductase (EC 1.2.1.70)
  genes: Glyma.14G185700.1, Glyma.06G091600.1, Glyma.07G184700.1, Glyma.04G089800.1, Glyma.02G218300.1, Glyma.08G064700.1
  NADP + L-Glutamate1-semialdehyde + GLT-tRNAs <=> NADPH + 2 H+ + Charged-GLT-tRNAs
Glutamyl-tRNA synthetase (EC 6.1.1.17)
  genes: Glyma.10G141500.1, Glyma.20G090100.1
  ATP + L-Glutamate + GLT-tRNAs <=> PPi + AMP + H+ + Charged-GLT-tRNAs

Class: Cofactors

MetaCyc pathways covered: tetrapyrrole biosynthesis I (from glutamate)